One subsystem of EMBL GEMs Legionella shakespearei DSM 23087, a genome-scale metabolic model of Legionella shakespearei DSM 23087: 54 reactions and 30 genes.
The model file names no subsystems; reactions are grouped by the subsystem or pathway that their identifiers have in BiGG, VMH, KEGG or MetaCyc, so a group may be only a fragment of its pathway.

1. Acyl-CoA dehydrogenase (butanoyl-CoA), EC 1.3.99.3
   Butanoyl-CoA + FAD ⇌ Crotonoyl-CoA + FADH2  (cytosol)
   Genes: WP_018576543.1 or WP_018577392.1 or WP_018577496.1 or WP_018578020.1

2. 3-hydroxyacyl-CoA dehydratase (3-hydroxybutanoyl-CoA), EC 4.2.1.55
   (S)-3-Hydroxybutanoyl-CoA ⇌ Crotonoyl-CoA + H2O  (cytosol)
   Genes: WP_018577495.1 or WP_018578201.1

3. Acyl-CoA dehydrogenase (hexanoyl-CoA), EC 1.3.99.3
   FAD + Hexanoyl-CoA (n-C6:0CoA) ⇌ FADH2 + Trans-Hex-2-enoyl-CoA  (cytosol)
   Genes: WP_018576543.1 or WP_018577392.1 or WP_018577496.1 or WP_018578020.1

4. 3-hydroxyacyl-CoA dehydratase (3-hydroxyhexanoyl-CoA), EC 4.2.1.74
   (S)-3-Hydroxyhexanoyl-CoA ⇌ H2O + Trans-Hex-2-enoyl-CoA  (cytosol)
   Genes: WP_018577495.1 or WP_018578201.1

5. Acyl-CoA dehydrogenase (octanoyl-CoA), EC 1.3.99.3
   FAD + Octanoyl-CoA (n-C8:0CoA) ⇌ FADH2 + Trans-Oct-2-enoyl-CoA  (cytosol)
   Genes: WP_018576543.1 or WP_018577392.1 or WP_018577496.1 or WP_018578020.1

6. 3-hydroxyacyl-CoA dehydratase (3-hydroxyoctanoyl-CoA), EC 4.2.1.74
   (S)-3-Hydroxyoctanoyl-CoA ⇌ H2O + Trans-Oct-2-enoyl-CoA  (cytosol)
   Genes: WP_018577495.1 or WP_018578201.1

7. Acyl-CoA dehydrogenase (dodecanoyl-CoA), EC 1.3.99.3
   Dodecanoyl-CoA (n-C12:0CoA) + FAD → Trans-Dodec-2-enoyl-CoA + FADH2  (cytosol)
   Genes: WP_018576543.1 or WP_018577392.1 or WP_018577496.1 or WP_018578020.1

8. 3-hydroxyacyl-CoA dehydratase (3-hydroxydodecanoyl-CoA), EC 4.2.1.74
   (S)-3-Hydroxydodecanoyl-CoA ⇌ Trans-Dodec-2-enoyl-CoA + H2O  (cytosol)
   Genes: WP_018577495.1 or WP_018578201.1

9. Acyl-CoA dehydrogenase (tetradecanoyl-CoA), EC 1.3.99.3
   FAD + Tetradecanoyl-CoA (n-C14:0CoA) ⇌ FADH2 + Trans-Tetradec-2-enoyl-CoA  (cytosol)
   Genes: WP_018576543.1 or WP_018577392.1 or WP_018577496.1 or WP_018578020.1

10. 3-cis-2-trans-enoyl-CoA isomerase, EC 5.3.3.8
   Tetradecenoyl-CoA (n-C14:1CoA) ⇌ Trans-Tetradec-2-enoyl-CoA  (cytosol)
   Genes: WP_018577495.1 or WP_018578201.1

11. 3-hydroxyacyl-CoA dehydratase (3-hydroxytetradecanoyl-CoA), EC 4.2.1.74
   (S)-3-Hydroxytetradecanoyl-CoA ⇌ H2O + Trans-Tetradec-2-enoyl-CoA  (cytosol)
   Genes: WP_018577495.1 or WP_018578201.1

12. Acyl-CoA dehydrogenase (octadecanoyl-CoA)
   FAD + Stearoyl-CoA (n-C18:0CoA) ⇌ FADH2 + Trans-Octadec-2-enoyl-CoA  (cytosol)
   Genes: WP_018576543.1 or WP_018577392.1 or WP_018577496.1

13. 3-cis-2-trans-enoyl-CoA isomerase, EC 5.3.3.8
   Octadecenoyl-CoA (n-C18:1CoA) ⇌ Trans-Octadec-2-enoyl-CoA  (cytosol)
   Genes: WP_018577495.1 or WP_018578201.1

14. 3-hydroxyacyl-CoA dehydratase (3-hydroxyoctadecanoyl-CoA), EC 4.2.1.134
   (S)-3-Hydroxyoctadecanoyl-CoA ⇌ H2O + Trans-Octadec-2-enoyl-CoA  (cytosol)
   Genes: WP_018577495.1 or WP_018578201.1

15. 3-cis-2-trans-enoyl-CoA isomerase, EC 5.3.3.8
   Hexadecenoyl-CoA (n-C16:1CoA) ⇌ Trans-Hexadec-2-enoyl-CoA  (cytosol)
   Genes: WP_018577495.1 or WP_018578201.1

16. Acyl-CoA dehydrogenase (hexadecanoyl-CoA), EC 1.3.99.3
   FAD + Palmitoyl-CoA (n-C16:0CoA) ⇌ FADH2 + Trans-Hexadec-2-enoyl-CoA  (cytosol)
   Genes: WP_018576543.1 or WP_018577392.1 or WP_018577496.1 or WP_018578020.1

17. 3-hydroxyacyl-CoA dehydratase (3-hydroxyhexadecanoyl-CoA), EC 4.2.1.74
   (S)-3-Hydroxyhexadecanoyl-CoA ⇌ H2O + Trans-Hexadec-2-enoyl-CoA  (cytosol)
   Genes: WP_018577495.1 or WP_018578201.1

18. Acetyl-CoA C-acetyltransferase, EC 2.3.1.9
   2 Acetyl-CoA ⇌ Acetoacetyl-CoA + CoA  (cytosol)
   Genes: WP_018576397.1 or WP_018576884.1 or WP_018578200.1

19. 3-hydroxyacyl-CoA dehydrogenase (acetoacetyl-CoA), EC 1.1.1.35
   Acetoacetyl-CoA + H+ + NADH ⇌ (S)-3-Hydroxybutanoyl-CoA + NAD+  (cytosol)
   Genes: WP_018578201.1

20. 3-hydroxyacyl-CoA dehydrogenase (acetoacetyl-CoA), EC 1.1.1.35
   (S)-3-Hydroxybutanoyl-CoA + NAD+ → Acetoacetyl-CoA + H+ + NADH  (cytosol)
   Genes: WP_018577454.1 or WP_018578201.1

21. 3-ketoacyl-CoA thiolase, EC 2.3.1.9
   Acetoacetyl-CoA + CoA → 2 Acetyl-CoA  (cytosol)
   Genes: WP_018575915.1 or WP_018576397.1 or WP_018578200.1

22. Acetyl-CoA C-acyltransferase (butanoyl-CoA) (r), EC 2.3.1.9
   Acetyl-CoA + Butanoyl-CoA ⇌ 3-Oxohexanoyl-CoA + CoA  (cytosol)
   Genes: WP_018576397.1 or WP_018576884.1 or WP_018578200.1

23. 3-hydroxyacyl-CoA dehydrogenase (3-oxohexanoyl-CoA), EC 1.1.1.35
   3-Oxohexanoyl-CoA + H+ + NADH ⇌ (S)-3-Hydroxyhexanoyl-CoA + NAD+  (cytosol)
   Genes: WP_018578201.1 or WP_026253905.1

24. 3-hydroxyacyl-CoA dehydrogenase (3-oxohexanoyl-CoA), EC 1.1.1.35
   (S)-3-Hydroxyhexanoyl-CoA + NAD+ → 3-Oxohexanoyl-CoA + H+ + NADH  (cytosol)
   Genes: WP_018577454.1 or WP_018578201.1

25. Acetyl-CoA C-acyltransferase (hexanoyl-CoA) (r), EC 2.3.1.9
   Acetyl-CoA + Hexanoyl-CoA (n-C6:0CoA) ⇌ 3-Oxooctanoyl-CoA + CoA  (cytosol)
   Genes: WP_018576397.1 or WP_018576884.1

26. 3-hydroxyacyl-CoA dehydrogenase (3-oxooctanoyl-CoA), EC 1.1.1.35
   3-Oxooctanoyl-CoA + H+ + NADH ⇌ (S)-3-Hydroxyoctanoyl-CoA + NAD+  (cytosol)
   Genes: WP_018578201.1 or WP_026253905.1

27. 3-hydroxyacyl-CoA dehydrogenase (3-oxooctanoyl-CoA), EC 1.1.1.35
   (S)-3-Hydroxyoctanoyl-CoA + NAD+ → 3-Oxooctanoyl-CoA + H+ + NADH  (cytosol)
   Genes: WP_018577454.1 or WP_018578201.1

28. Acetyl-CoA C-acyltransferase (octanoyl-CoA) (r), EC 2.3.1.9
   Acetyl-CoA + Octanoyl-CoA (n-C8:0CoA) ⇌ 3-Oxodecanoyl-CoA + CoA  (cytosol)
   Genes: WP_018576397.1 or WP_018576884.1

29. 3-hydroxyacyl-CoA dehydrogenase (3-oxodecanoyl-CoA), EC 1.1.1.35
   3-Oxodecanoyl-CoA + H+ + NADH ⇌ (S)-3-Hydroxydecanoyl-CoA + NAD+  (cytosol)
   Genes: WP_018578201.1 or WP_026253905.1

30. 3-hydroxyacyl-CoA dehydratase (3-hydroxydecanoyl-CoA), EC 4.2.1.74
   (S)-3-Hydroxydecanoyl-CoA ⇌ Trans-Dec-2-enoyl-CoA + H2O  (cytosol)
   Genes: WP_018577495.1 or WP_018578201.1

31. Acyl-CoA dehydrogenase (decanoyl-CoA), EC 1.3.99.3
   Decanoyl-CoA (n-C10:0CoA) + FAD ⇌ Trans-Dec-2-enoyl-CoA + FADH2  (cytosol)
   Genes: WP_018576543.1 or WP_018577392.1 or WP_018577496.1 or WP_018578020.1

32. 3-hydroxyacyl-CoA dehydrogenase (3-oxodecanoyl-CoA), EC 1.1.1.35
   (S)-3-Hydroxydecanoyl-CoA + NAD+ → 3-Oxodecanoyl-CoA + H+ + NADH  (cytosol)
   Genes: WP_018577454.1 or WP_018578201.1

33. Acetyl-CoA C-acyltransferase (dodecanoyl-CoA) (r), EC 2.3.1.9
   Acetyl-CoA + Dodecanoyl-CoA (n-C12:0CoA) ⇌ 3-Oxotetradecanoyl-CoA + CoA  (cytosol)
   Genes: WP_018576397.1 or WP_018576884.1

34. 3-hydroxyacyl-CoA dehydrogenase (3-oxotetradecanoyl-CoA), EC 1.1.1.35
   3-Oxotetradecanoyl-CoA + H+ + NADH ⇌ (S)-3-Hydroxytetradecanoyl-CoA + NAD+  (cytosol)
   Genes: WP_018578201.1 or WP_026253905.1

35. 3-hydroxyacyl-CoA dehydrogenase (3-oxotetradecanoyl-CoA), EC 1.1.1.35
   (S)-3-Hydroxytetradecanoyl-CoA + NAD+ → 3-Oxotetradecanoyl-CoA + H+ + NADH  (cytosol)
   Genes: WP_018577454.1 or WP_018578201.1

36. Acetyl-CoA C-acyltransferase (tetradecanoyl-CoA) (r), EC 2.3.1.9
   Acetyl-CoA + Tetradecanoyl-CoA (n-C14:0CoA) ⇌ 3-Oxohexadecanoyl-CoA + CoA  (cytosol)
   Genes: WP_018576397.1 or WP_018576884.1

37. 3-hydroxyacyl-CoA dehydrogenase (3-oxohexadecanoyl-CoA), EC 1.1.1.35
   3-Oxohexadecanoyl-CoA + H+ + NADH ⇌ (S)-3-Hydroxyhexadecanoyl-CoA + NAD+  (cytosol)
   Genes: WP_018578201.1 or WP_026253905.1

38. 3-hydroxyacyl-CoA dehydrogenase (3-oxohexadecanoyl-CoA), EC 1.1.1.35
   (S)-3-Hydroxyhexadecanoyl-CoA + NAD+ → 3-Oxohexadecanoyl-CoA + H+ + NADH  (cytosol)
   Genes: WP_018577454.1 or WP_018578201.1

39. Acetyl-CoA acyltransferase (hexadecanoyl-CoA), (r)
   3-Oxooctadecanoyl-CoA + CoA ⇌ Acetyl-CoA + Palmitoyl-CoA (n-C16:0CoA)  (cytosol)
   Genes: WP_018576397.1 or WP_018578200.1

40. Acetyl-CoA carboxylase, EC 6.4.1.2
   Acetyl-CoA + ATP + Bicarbonate → ADP + H+ + Malonyl-CoA + Phosphate  (cytosol)
   Genes: WP_018576796.1 and WP_018576896.1 and WP_018577581.1 and WP_026253898.1

41. Malonyl-CoA-ACP transacylase, EC 2.3.1.86
   Acyl carrier protein + Malonyl-CoA ⇌ CoA + Malonyl-[acyl-carrier protein]  (cytosol)
   Genes: WP_018576554.1 or WP_018577279.1 or (WP_018576554.1 and WP_018576556.1)

42. Fatty acid biosynthesis (n-C12:0)
   Acetoacetyl-ACP + 14 H+ + 4 Malonyl-[acyl-carrier protein] + 10 NADPH → 4 Acyl carrier protein + 4 CO2 + Dodecanoyl-ACP (n-C12:0ACP) + 5 H2O + 10 NADP+  (cytosol)
   Genes: WP_018575885.1 and WP_018576555.1 and WP_018576557.1 and WP_018576830.1

43. Acetyl-CoA ACP transacylase, EC 2.3.1.86
   Acyl carrier protein + Acetyl-CoA ⇌ Acetyl-ACP + CoA  (cytosol)
   Genes: WP_018575946.1 or WP_018576553.1 or WP_018577140.1 or WP_026253953.1 or (WP_018576553.1 and WP_018576556.1) or (WP_018577138.1 and WP_026253953.1)

44. Beta-ketoacyl-ACP synthase, EC 2.3.1.86
   Acetyl-ACP + H+ + Malonyl-[acyl-carrier protein] → Acyl carrier protein + Acetoacetyl-ACP + CO2  (cytosol)
   Genes: WP_018576553.1 or WP_018576557.1 or WP_018577140.1 or (WP_018575946.1 and WP_018577899.1)

45. Fatty acid biosynthesis (n-C14:0)
   Acetoacetyl-ACP + 17 H+ + 5 Malonyl-[acyl-carrier protein] + 12 NADPH → 5 Acyl carrier protein + 5 CO2 + 6 H2O + Myristoyl-ACP (n-C14:0ACP) + 12 NADP+  (cytosol)
   Genes: WP_018575885.1 and WP_018576555.1 and WP_018576557.1 and WP_018576830.1

46. Fatty acid biosynthesis (n-C16:0)
   Acetoacetyl-ACP + 20 H+ + 6 Malonyl-[acyl-carrier protein] + 14 NADPH → 6 Acyl carrier protein + 6 CO2 + 7 H2O + 14 NADP+ + Palmitoyl-ACP (n-C16:0ACP)  (cytosol)
   Genes: WP_018575885.1 and WP_018576555.1 and WP_018576557.1 and WP_018576830.1

47. 3-hydroxy-myristoyl-ACP synthesis
   Dodecanoyl-ACP (n-C12:0ACP) + 2 H+ + Malonyl-[acyl-carrier protein] + NADPH → (R)-3-Hydroxytetradecanoyl-[acyl-carrier protein] + Acyl carrier protein + CO2 + NADP+  (cytosol)
   Genes: (WP_018576555.1 and WP_018576557.1) or (WP_018575946.1 and WP_018576096.1 and WP_018577899.1)

48. Beta-ketoacyl-ACP synthase (2), EC 2.3.1.180
   Acetyl-CoA + H+ + Malonyl-[acyl-carrier protein] → Acetoacetyl-ACP + CO2 + CoA  (cytosol)
   Genes: WP_018576553.1 or WP_018577140.1 or WP_026253953.1 or (WP_018575946.1 and WP_018577899.1)

49. Malonyl-ACP decarboxylase, EC 4.1.1.87
   H+ + Malonyl-[acyl-carrier protein] → Acetyl-ACP + CO2  (cytosol)
   Genes: WP_018576553.1 or WP_018577140.1 or WP_018577899.1

50. Acetyl-CoA C-acyltransferase (decanoyl-CoA) (r), EC 2.3.1.9
   3-Oxododecanoyl-CoA + CoA → Acetyl-CoA + Decanoyl-CoA (n-C10:0CoA)  (cytosol)
   Genes: WP_018576397.1 or WP_018576884.1

51. 3-hydroxyacyl-CoA dehydrogenase (3-oxododecanoyl-CoA), EC 1.1.1.35
   3-Oxododecanoyl-CoA + H+ + NADH ⇌ (S)-3-Hydroxydodecanoyl-CoA + NAD+  (cytosol)
   Genes: WP_018578201.1 or WP_026253905.1

52. 3-hydroxyacyl-CoA dehydrogenase (3-oxododecanoyl-CoA), EC 1.1.1.35
   (S)-3-Hydroxydodecanoyl-CoA + NAD+ → 3-Oxododecanoyl-CoA + H+ + NADH  (cytosol)
   Genes: WP_018577454.1 or WP_018578201.1

53. 3-hydroxyacyl-CoA dehydrogenase (3-oxooctadecanoyl-CoA), peroxisomal, EC 1.1.1.35
   3-Oxooctadecanoyl-CoA + H+ + NADH ⇌ (S)-3-Hydroxyoctadecanoyl-CoA + NAD+  (cytosol)
   Genes: WP_018578201.1

54. 3-hydroxyacyl-CoA dehydrogenase (3-oxooctadecanoyl-CoA), EC 1.1.1.35
   (S)-3-Hydroxyoctadecanoyl-CoA + NAD+ → 3-Oxooctadecanoyl-CoA + H+ + NADH  (cytosol)
   Genes: WP_018578201.1

Genes: WP_018576397.1, WP_018576884.1, WP_018578200.1, WP_018576796.1, WP_018576896.1, WP_018577581.1, WP_026253898.1, WP_018576543.1, WP_018577392.1, WP_018577496.1, WP_018578020.1, WP_018575946.1, WP_018576553.1, WP_018577140.1, WP_026253953.1, WP_018576556.1, WP_018577138.1, WP_018575885.1, WP_018576555.1, WP_018576557.1, WP_018576830.1, WP_018577495.1, WP_018578201.1, WP_018577454.1, WP_026253905.1, WP_018577899.1, WP_018576096.1, WP_018575915.1, WP_018576554.1, WP_018577279.1

Subsystem: Membrane Lipid Metabolism